Histidine biosynthesis in Candidatus Bandiella numerosa

Genome GCF_029981845.1 (Alphaproteobacteria); 1 of 11 orthologous groups present.

- PrsA, Phosphoribosylpyrophosphate synthetase (COG0462; EC 2.7.6.1): N3Z17_RS03000 (WP_282472527.1, 300 aa)
  D-ribose 5-phosphate + ATP = 5-phospho-alpha-D-ribose 1-diphosphate + AMP + H(+)
Not found in this genome: HisG (COG0040), HisI2 (COG0140), HisI1 (COG0139), HisA (COG0106), HisF (COG0107), HisH (COG0118), HisB2 (COG0131), HisB1/GmhB (COG0241), HIS2 (COG1387), HisD (COG0141)
